Organism: Longimycelium tulufanense. Proteins placed by automatic annotation (unreviewed entries).

Member: enoyl-[acyl-carrier-protein] reductase (NADH) (EC 1.3.1.9). Genes: GCM10012275_47710 (A0A8J3CGC6)
  a 2,3-saturated acyl-[ACP] + NAD(+) = a (2E)-enoyl-[ACP] + NADH + H(+) [RHEA:10240]

Pathway: mycolic acid biosynthesis (lipid metabolism) in Longimycelium tulufanense.
